Organism: Solanum tuberosum
Source: MapMan bin assignment (Mercator4 v7, UniTato)

Genes assigned to this bin (4):
Soltu.DM.05G025070, Soltu.DM.05G025080, Soltu.DM.09G003300, Soltu.DM.04G007420

MapMan bin: Protein homeostasis > ubiquitin-proteasome system > membrane-associated protein degradation > ER-associated protein degradation (ERAD) > HRD1 E3 ubiquitin ligase complex > E2 ubiquitin-conjugating component *(Ubc7/13/14)
Identifier: 19.2.4.2.1.2
Parent bin: Protein homeostasis > ubiquitin-proteasome system > membrane-associated protein degradation > ER-associated protein degradation (ERAD) > HRD1 E3 ubiquitin ligase complex
